Amino Acid Metabolism in Mycobacterium chubuense NBB4
Subsystem of EMBL GEMs Mycobacterium chubuense NBB4, a genome-scale metabolic model of Mycobacterium chubuense NBB4. It holds 3 reactions and 5 genes.
The model file names no subsystems; reactions are grouped by the subsystem or pathway that their identifiers have in BiGG, VMH, KEGG or MetaCyc, so a group may be only a fragment of its pathway.

- L-Alanine + H2O + Nicotinamide adenine dinucleotide → H+ + Nicotinamide adenine dinucleotide - reduced + Ammonium + Pyruvate in the cytosol. L-alanine dehydrogenase (EC 1.4.1.1), encoded by WP_014815333.1.
- Glyceraldehyde 3-phosphate + L-Glutamine + Alpha-D-Ribose 5-phosphate → L-Glutamate + H+ + 3 H2O + Phosphate + Pyridoxal 5'-phosphate in the cytosol. Pyridoxal-5-phosphate synthase, encoded by WP_014815548.1 and WP_051053468.1.
- N2-Acetyl-L-ornithine + L-Glutamate ⇌ N-Acetyl-L-glutamate + Ornithine in the cytosol. Ornithine transacetylase (EC 2.3.1.35), encoded by WP_014814510.1 or WP_014815861.1.

Genes: WP_014815333.1, WP_014814510.1, WP_014815861.1, WP_014815548.1, WP_051053468.1